Purine and Pyrimidine Biosynthesis in Anaerosporomusa subterranea RU4
Subsystem of EMBL GEMs Anaerosporomusa subterranea RU4, a genome-scale metabolic model of Anaerosporomusa subterranea RU4. It holds 24 reactions and 23 genes.
The model file names no subsystems; reactions are grouped by the subsystem or pathway that their identifiers have in BiGG, VMH, KEGG or MetaCyc, so a group may be only a fragment of its pathway.

reaction | equation | compartment | EC | gene rule | PMID
ADSS: Adenylosuccinate synthase | L-Aspartate + GTP + IMP → N6-(1,2-Dicarboxyethyl)-AMP + GDP + 2 H+ + Phosphate | cytosol | 6.3.4.4 | WP_066243570.1 | -
ADSL1r: Adenylsuccinate lyase | N6-(1,2-Dicarboxyethyl)-AMP ⇌ AMP + Fumarate | cytosol | 4.3.2.2 | WP_066243567.1 | -
ADSL2r: Adenylosuccinate lyase | (S)-2-[5-Amino-1-(5-phospho-D-ribosyl)imidazole-4-carboxamido]succinate ⇌ 5-Amino-1-(5-Phospho-D-ribosyl)imidazole-4-carboxamide + Fumarate | cytosol | 4.3.2.2 | WP_066243567.1 | -
AICART: Phosphoribosylaminoimidazolecarboxamide formyltransferase | 10-Formyltetrahydrofolate + 5-Amino-1-(5-Phospho-D-ribosyl)imidazole-4-carboxamide ⇌ 5-Formamido-1-(5-phospho-D-ribosyl)imidazole-4-carboxamide + 5,6,7,8-Tetrahydrofolate | cytosol | 2.1.2.3 | WP_066244793.1 | -
IMPC: IMP cyclohydrolase | H2O + IMP ⇌ 5-Formamido-1-(5-phospho-D-ribosyl)imidazole-4-carboxamide | cytosol | 3.5.4.10 | WP_066244793.1 | -
GARFT: Phosphoribosylglycinamide formyltransferase | 10-Formyltetrahydrofolate + N1-(5-Phospho-D-ribosyl)glycinamide ⇌ N2-Formyl-N1-(5-phospho-D-ribosyl)glycinamide + H+ + 5,6,7,8-Tetrahydrofolate | cytosol | 2.1.2.2 | WP_066244794.1 | -
PRFGS: Phosphoribosylformylglycinamidine synthase | ATP + N2-Formyl-N1-(5-phospho-D-ribosyl)glycinamide + L-Glutamine + H2O → ADP + 2-(Formamido)-N1-(5-phospho-D-ribosyl)acetamidine + L-Glutamate + H+ + Phosphate | cytosol | 6.3.5.3 | WP_066237040.1 | -
PRAIS: Phosphoribosylaminoimidazole synthase | ATP + 2-(Formamido)-N1-(5-phospho-D-ribosyl)acetamidine → ADP + 5-amino-1-(5-phospho-D-ribosyl)imidazole + 2 H+ + Phosphate | cytosol | 6.3.3.1 | WP_066244796.1 | -
AIRC2: Phosphoribosylaminoimidazole carboxylase | 5-amino-1-(5-phospho-D-ribosyl)imidazole + ATP + Bicarbonate → 5-phosphoribosyl-5-carboxyaminoimidazole + ADP + H+ + Phosphate | cytosol | 6.3.4.18 | WP_066238757.1 | -
AIRC3: Phosphoribosylaminoimidazole carboxylase (mutase rxn) | 5-amino-1-(5-phospho-D-ribosyl)imidazole-4-carboxylate ⇌ 5-phosphoribosyl-5-carboxyaminoimidazole | cytosol | 5.4.99.18 | WP_066238757.1 | -
ASPCT: Aspartate carbamoyltransferase | L-Aspartate + Carbamoyl phosphate → N-Carbamoyl-L-aspartate + H+ + Phosphate | cytosol | 2.1.3.2 | WP_066239589.1 | -
DHORTS: Dihydroorotase | (S)-Dihydroorotate + H2O ⇌ N-Carbamoyl-L-aspartate + H+ | cytosol | 3.5.2.3 | WP_066239586.1 or WP_082816849.1 or WP_082816926.1 | -
CTPS2: CTP synthase (glutamine) | ATP + L-Glutamine + H2O + UTP → ADP + CTP + L-Glutamate + 2 H+ + Phosphate | cytosol | 6.3.4.2 | WP_066237101.1 | -
DHORD5: Dihydroorotic acid (menaquinone-8) | (S)-Dihydroorotate + Menaquinone 8 → Menaquinol 8 + Orotate | cytosol | - | WP_066237753.1 and WP_066239579.1 | -
ORPT: Orotate phosphoribosyltransferase | Orotidine 5'-phosphate + Diphosphate ⇌ Orotate + 5-Phospho-alpha-D-ribose 1-diphosphate | cytosol | 2.4.2.10 | WP_066239574.1 | -
GLUPRT: Glutamine phosphoribosyldiphosphate amidotransferase | L-Glutamine + H2O + 5-Phospho-alpha-D-ribose 1-diphosphate → L-Glutamate + Diphosphate + 5-Phospho-beta-D-ribosylamine | cytosol | 2.4.2.14 | WP_066242021.1 or WP_066244798.1 | -
PRAGSr: Phosphoribosylglycinamide synthase | ATP + Glycine + 5-Phospho-beta-D-ribosylamine ⇌ ADP + N1-(5-Phospho-D-ribosyl)glycinamide + H+ + Phosphate | cytosol | 6.3.4.13 | WP_066244792.1 | -
DHORDi: Dihydoorotic acid dehydrogenase  irreversible | (S)-Dihydroorotate + O2 → Hydrogen peroxide + Orotate | cytosol | 1.3.99.11 | WP_066237753.1 and WP_066239579.1 | -
IMPD: IMP dehydrogenase | H2O + IMP + Nicotinamide adenine dinucleotide → H+ + Nicotinamide adenine dinucleotide - reduced + Xanthosine 5'-phosphate | cytosol | 1.1.1.205 | WP_066238952.1 | -
GMPS: GMP synthase | ATP + Ammonium + Xanthosine 5'-phosphate → AMP + GMP + 2 H+ + Diphosphate | cytosol | 6.3.5.2 | WP_066244807.1 | -
GK2: Guanylate kinase  GMPdATP | DATP + GMP ⇌ DADP + GDP | cytosol | 2.7.4.8 | WP_066239147.1 | -
GMPS2: GMP synthase | ATP + L-Glutamine + H2O + Xanthosine 5'-phosphate → AMP + L-Glutamate + GMP + 2 H+ + Diphosphate | cytosol | 6.3.5.2 | WP_066244807.1 | -
OMPDC: Orotidine-5'-phosphate decarboxylase | H+ + Orotidine 5'-phosphate → CO2 + UMP | cytosol | 4.1.1.23 | WP_066239576.1 | -
PRASCSi: Phosphoribosylaminoimidazolesuccinocarboxamide synthase | 5-amino-1-(5-phospho-D-ribosyl)imidazole-4-carboxylate + L-Aspartate + ATP → (S)-2-[5-Amino-1-(5-phospho-D-ribosyl)imidazole-4-carboxamido]succinate + ADP + H+ + Phosphate | cytosol | 6.3.2.6 | WP_066244800.1 | -

Genes: WP_066243567.1, WP_066243570.1, WP_066244793.1, WP_066238757.1, WP_066239589.1, WP_066237101.1, WP_066237753.1, WP_066239579.1, WP_066239586.1, WP_082816849.1, WP_082816926.1, WP_066244794.1, WP_066239147.1, WP_066242021.1, WP_066244798.1, WP_066244807.1, WP_066238952.1, WP_066239576.1, WP_066239574.1, WP_066244792.1, WP_066244796.1, WP_066244800.1, WP_066237040.1